D-alanine biosynthesis in Thauera aromatica K172

Class: Amino-acid biosynthesis. Proteins placed by automatic annotation (unreviewed entries).

Sub-pathway: D-alanine from L-alanine
Step 1 of 1: alanine racemase (EC 5.1.1.1). Genes: Tharo_0270 (A0A2R4BIR9)
  L-alanine = D-alanine [RHEA:20249]
